# Protein homeostasis > autophagy > phagophore expansion > ATG8-phosphatidylethanolamine conjugation system > ATG8-conjugation E2 protein (ATG3)

Organism: Anthoceros agrestis
Source: MapMan bin assignment (PLAZA 5.0)

Genes assigned to this bin (1):
- AagrBONN_evm.TU.Sc2ySwM_369.216

Identifier: 19.3.3.4.3
Parent bin: Protein homeostasis > autophagy > phagophore expansion > ATG8-phosphatidylethanolamine conjugation system
